Pathway: Sulfoquinovose metabolism - Humulus lupulus (common hop)
KEGG pathway hlp00566
Organism: Humulus lupulus (common hop) (Eukaryotes > Plants > Eudicots > Hemp family)
Projected from a reference pathway through KEGG orthologs, so not all of it need apply to this organism.
Only part of this genome's gene assignments is listed here.

Sulfoquinovosyldiacylglycerol (SQDG) biosynthesis, glucose-1P => SQDG (module M01048, complete in this genome):
1. D-Glucose 1-phosphate => UDP-glucose. UTP + D-Glucose 1-phosphate <=> Diphosphate + UDP-glucose (R00289, EC 2.7.7.9). Catalysed by UTP---glucose-1-phosphate uridylyltransferase: 133798239.
2. UDP-glucose => UDP-6-sulfoquinovose. UDP-glucose + Sulfite <=> UDP-6-sulfoquinovose + H2O (R05775, EC 3.13.1.1). Catalysed by UDP-sulfoquinovose synthase: 133807160.
3. UDP-6-sulfoquinovose + 1,2-Diacyl-sn-glycerol => Sulfoquinovosyldiacylglycerol. UDP-6-sulfoquinovose + 1,2-Diacyl-sn-glycerol <=> Sulfoquinovosyldiacylglycerol + UDP (R06867). Catalysed by sulfoquinovosyltransferase: 133801155.

Modules complete in this genome:
  Sulfoquinovosyldiacylglycerol (SQDG) biosynthesis, glucose-1P => SQDG (M01048)
